# Phvul.008G098300 targets

Organism: Phaseolus vulgaris
Source: PlantRegMap
Method: promoter scan with the factor's binding motif, no further support

Genes with the motif in their promoter (553):
Phvul.001G001300, Phvul.001G009900, Phvul.001G010400, Phvul.001G010700, Phvul.001G012800, Phvul.001G020100, Phvul.001G023400, Phvul.001G023500, Phvul.001G029900, Phvul.001G031900, Phvul.001G044500, Phvul.001G045300, Phvul.001G050500, Phvul.001G051000, Phvul.001G053700, Phvul.001G065400, Phvul.001G077800, Phvul.001G081200, Phvul.001G107500, Phvul.001G109600, Phvul.001G123600, Phvul.001G124300, Phvul.001G128900, Phvul.001G164900, Phvul.001G166900,
Phvul.001G167300, Phvul.001G167600, Phvul.001G169700, Phvul.001G171000, Phvul.001G172300, Phvul.001G177100, Phvul.001G177600, Phvul.001G177700, Phvul.001G177800, Phvul.001G180200, Phvul.001G183700, Phvul.001G183800, Phvul.001G184500, Phvul.001G192000, Phvul.001G202400, Phvul.001G207100, Phvul.001G209600, Phvul.001G210200, Phvul.001G218100, Phvul.001G218200, Phvul.001G221000, Phvul.001G236500, Phvul.001G238800, Phvul.001G239200, Phvul.001G250000,
Phvul.001G251000, Phvul.001G251200, Phvul.001G253300, Phvul.001G265600, Phvul.001G265700, Phvul.002G018600, Phvul.002G032700, Phvul.002G038800, Phvul.002G040800, Phvul.002G042200, Phvul.002G044000, Phvul.002G045600, Phvul.002G053300, Phvul.002G055200, Phvul.002G058300, Phvul.002G068100, Phvul.002G068400, Phvul.002G070900, Phvul.002G088200, Phvul.002G088700, Phvul.002G092700, Phvul.002G103300, Phvul.002G114900, Phvul.002G124600, Phvul.002G124900,
Phvul.002G130400, Phvul.002G132800, Phvul.002G137900, Phvul.002G140000, Phvul.002G150000, Phvul.002G158700, Phvul.002G180500, Phvul.002G182600, Phvul.002G186600, Phvul.002G194500, Phvul.002G196600, Phvul.002G197700, Phvul.002G199300, Phvul.002G200300, Phvul.002G206800, Phvul.002G207500, Phvul.002G209000, Phvul.002G230100, Phvul.002G230300, Phvul.002G231100, Phvul.002G233300, Phvul.002G242800, Phvul.002G248800, Phvul.002G248900, Phvul.002G258400,
Phvul.002G263300, Phvul.002G274800, Phvul.002G275000, Phvul.002G278300, Phvul.002G288700, Phvul.002G295600, Phvul.002G299600, Phvul.002G301100, Phvul.002G306800, Phvul.002G316300, Phvul.002G322900, Phvul.002G323700, Phvul.002G331100, Phvul.002G331900, Phvul.003G003200, Phvul.003G005600, Phvul.003G006600, Phvul.003G006700, Phvul.003G019700, Phvul.003G024900, Phvul.003G028300, Phvul.003G029900, Phvul.003G031500, Phvul.003G041500, Phvul.003G042300,
Phvul.003G044900, Phvul.003G048300, Phvul.003G066500, Phvul.003G066600, Phvul.003G071500, Phvul.003G074000, Phvul.003G079700, Phvul.003G088500, Phvul.003G091800, Phvul.003G097200, Phvul.003G107200, Phvul.003G108000, Phvul.003G110300, Phvul.003G113400, Phvul.003G123400, Phvul.003G123600, Phvul.003G130600, Phvul.003G133700, Phvul.003G135200, Phvul.003G137000, Phvul.003G142000, Phvul.003G147200, Phvul.003G149200, Phvul.003G151800, Phvul.003G153000,
Phvul.003G156900, Phvul.003G158200, Phvul.003G158500, Phvul.003G162700, Phvul.003G166200, Phvul.003G175500, Phvul.003G175800, Phvul.003G184200, Phvul.003G187000, Phvul.003G191300, Phvul.003G192400, Phvul.003G196900, Phvul.003G197900, Phvul.003G202900, Phvul.003G207000, Phvul.003G209000, Phvul.003G212100, Phvul.003G212700, Phvul.003G213400, Phvul.003G214400, Phvul.003G216500, Phvul.003G237600, Phvul.003G240300, Phvul.003G248800, Phvul.003G249300,
Phvul.003G252500, Phvul.003G257700, Phvul.003G257800, Phvul.003G265700, Phvul.003G267700, Phvul.003G268200, Phvul.003G273500, Phvul.003G282900, Phvul.003G284400, Phvul.003G287400, Phvul.003G288200, Phvul.003G292400, Phvul.004G014800, Phvul.004G031800, Phvul.004G040800, Phvul.004G042300, Phvul.004G055800, Phvul.004G058800, Phvul.004G059100, Phvul.004G060900, Phvul.004G061300, Phvul.004G061600, Phvul.004G069500, Phvul.004G070900, Phvul.004G071600,
Phvul.004G076700, Phvul.004G077400, Phvul.004G087400, Phvul.004G091100, Phvul.004G093900, Phvul.004G095600, Phvul.004G095800, Phvul.004G099700, Phvul.004G121300, Phvul.004G125800, Phvul.004G130000, Phvul.004G138500, Phvul.004G139400, Phvul.004G143600, Phvul.004G149800, Phvul.004G162200, Phvul.004G169100, Phvul.004G173800, Phvul.005G008200, Phvul.005G009700, Phvul.005G014600, Phvul.005G020700, Phvul.005G025200, Phvul.005G025500, Phvul.005G032400,
Phvul.005G034600, Phvul.005G035800, Phvul.005G050300, Phvul.005G054600, Phvul.005G056200, Phvul.005G059800, Phvul.005G069800, Phvul.005G084500, Phvul.005G090900, Phvul.005G092500, Phvul.005G096300, Phvul.005G097100, Phvul.005G098400, Phvul.005G111400, Phvul.005G111500, Phvul.005G122700, Phvul.005G124500, Phvul.005G128000, Phvul.005G133000, Phvul.005G136300, Phvul.005G146700, Phvul.005G147400, Phvul.005G158700, Phvul.005G166300, Phvul.005G169800,
Phvul.005G173000, Phvul.005G174500, Phvul.006G004800, Phvul.006G008800, Phvul.006G019400, Phvul.006G020600, Phvul.006G032700, Phvul.006G042200, Phvul.006G042700, Phvul.006G045100, Phvul.006G052600, Phvul.006G067700, Phvul.006G071600, Phvul.006G080500, Phvul.006G086700, Phvul.006G093200, Phvul.006G095600, Phvul.006G097700, Phvul.006G101800, Phvul.006G104600, Phvul.006G107900, Phvul.006G116200, Phvul.006G117700, Phvul.006G119900, Phvul.006G120100,
Phvul.006G124000, Phvul.006G125100, Phvul.006G125200, Phvul.006G127100, Phvul.006G133700, Phvul.006G136300, Phvul.006G141700, Phvul.006G143200, Phvul.006G148300, Phvul.006G155000, Phvul.006G160000, Phvul.006G168200, Phvul.006G188400, Phvul.006G190600, Phvul.006G193100, Phvul.006G200200, Phvul.006G211300, Phvul.006G218100, Phvul.006G218600, Phvul.006G219600, Phvul.006G220800, Phvul.006G221800, Phvul.006G221900, Phvul.007G001400, Phvul.007G002600,
Phvul.007G011500, Phvul.007G020800, Phvul.007G021200, Phvul.007G023000, Phvul.007G023600, Phvul.007G024500, Phvul.007G024700, Phvul.007G042200, Phvul.007G044000, Phvul.007G044100, Phvul.007G059600, Phvul.007G059700, Phvul.007G060000, Phvul.007G070800, Phvul.007G107700, Phvul.007G108900, Phvul.007G116900, Phvul.007G138300, Phvul.007G148200, Phvul.007G156600, Phvul.007G160500, Phvul.007G169200, Phvul.007G171400, Phvul.007G171700, Phvul.007G172400,
Phvul.007G174500, Phvul.007G183800, Phvul.007G196800, Phvul.007G200700, Phvul.007G201400, Phvul.007G218200, Phvul.007G219100, Phvul.007G226200, Phvul.007G229700, Phvul.007G241700, Phvul.007G244700, Phvul.007G248100, Phvul.007G250200, Phvul.007G252100, Phvul.007G254400, Phvul.007G255100, Phvul.007G257800, Phvul.007G259400, Phvul.007G262500, Phvul.007G268000, Phvul.007G269600, Phvul.007G276400, Phvul.007G276500, Phvul.008G003500, Phvul.008G004300,
Phvul.008G005200, Phvul.008G008300, Phvul.008G014500, Phvul.008G022400, Phvul.008G024800, Phvul.008G035600, Phvul.008G045500, Phvul.008G046900, Phvul.008G052100, Phvul.008G068700, Phvul.008G074500, Phvul.008G080000, Phvul.008G083700, Phvul.008G084000, Phvul.008G087000, Phvul.008G097000, Phvul.008G097100, Phvul.008G121000, Phvul.008G121100, Phvul.008G124600, Phvul.008G129000, Phvul.008G130700, Phvul.008G135400, Phvul.008G136400, Phvul.008G152600,
Phvul.008G156100, Phvul.008G157000, Phvul.008G162200, Phvul.008G173800, Phvul.008G176300, Phvul.008G180600, Phvul.008G180700, Phvul.008G181200, Phvul.008G186200, Phvul.008G189100, Phvul.008G195000, Phvul.008G210800, Phvul.008G221900, Phvul.008G230700, Phvul.008G235300, Phvul.008G239700, Phvul.008G253200, Phvul.008G275500, Phvul.008G277400, Phvul.008G280000, Phvul.008G282500, Phvul.008G286700, Phvul.008G288000, Phvul.009G002400, Phvul.009G006300,
Phvul.009G006500, Phvul.009G011400, Phvul.009G014700, Phvul.009G019400, Phvul.009G020400, Phvul.009G020500, Phvul.009G031500, Phvul.009G047700, Phvul.009G048200, Phvul.009G048900, Phvul.009G059700, Phvul.009G060900, Phvul.009G073400, Phvul.009G077000, Phvul.009G084400, Phvul.009G092400, Phvul.009G095700, Phvul.009G099600, Phvul.009G104100, Phvul.009G104700, Phvul.009G106400, Phvul.009G108500, Phvul.009G112800, Phvul.009G126000, Phvul.009G128900,
Phvul.009G132900, Phvul.009G134500, Phvul.009G137800, Phvul.009G140400, Phvul.009G158600, Phvul.009G167400, Phvul.009G169700, Phvul.009G174800, Phvul.009G178800, Phvul.009G183000, Phvul.009G184200, Phvul.009G187900, Phvul.009G191400, Phvul.009G193800, Phvul.009G195700, Phvul.009G197500, Phvul.009G200900, Phvul.009G201800, Phvul.009G203300, Phvul.009G207200, Phvul.009G218500, Phvul.009G219900, Phvul.009G221800, Phvul.009G222600, Phvul.009G226000,
Phvul.009G232000, Phvul.009G239300, Phvul.009G240500, Phvul.009G245800, Phvul.009G254000, Phvul.009G254200, Phvul.009G257300, Phvul.009G259600, Phvul.010G001500, Phvul.010G002800, Phvul.010G005600, Phvul.010G006800, Phvul.010G007600, Phvul.010G008000, Phvul.010G009500, Phvul.010G017700, Phvul.010G017800, Phvul.010G017900, Phvul.010G021200, Phvul.010G021300, Phvul.010G029200, Phvul.010G043200, Phvul.010G043300, Phvul.010G044100, Phvul.010G049900,
Phvul.010G050800, Phvul.010G053700, Phvul.010G054800, Phvul.010G055100, Phvul.010G056300, Phvul.010G058100, Phvul.010G077000, Phvul.010G086900, Phvul.010G092100, Phvul.010G101800, Phvul.010G102000, Phvul.010G104000, Phvul.010G104800, Phvul.010G107900, Phvul.010G129700, Phvul.010G132600, Phvul.010G133800, Phvul.010G135700, Phvul.010G138100, Phvul.010G145600, Phvul.010G149700, Phvul.010G154600, Phvul.010G157900, Phvul.010G158100, Phvul.011G001200,
Phvul.011G004800, Phvul.011G008400, Phvul.011G010400, Phvul.011G011300, Phvul.011G013900, Phvul.011G015300, Phvul.011G031000, Phvul.011G035900, Phvul.011G046300, Phvul.011G048800, Phvul.011G051100, Phvul.011G052000, Phvul.011G055700, Phvul.011G056500, Phvul.011G058400, Phvul.011G061600, Phvul.011G070600, Phvul.011G072100, Phvul.011G080600, Phvul.011G084200, Phvul.011G087100, Phvul.011G096300, Phvul.011G099300, Phvul.011G100300, Phvul.011G100400,
Phvul.011G109100, Phvul.011G109700, Phvul.011G113700, Phvul.011G123300, Phvul.011G125400, Phvul.011G127300, Phvul.011G134200, Phvul.011G134400, Phvul.011G135600, Phvul.011G139000, Phvul.011G139700, Phvul.011G144100, Phvul.011G146700, Phvul.011G150500, Phvul.011G150600, Phvul.011G159200, Phvul.011G168500, Phvul.011G169500, Phvul.011G177700, Phvul.011G189900, Phvul.011G194900, Phvul.011G195600, Phvul.011G199300, Phvul.011G210300, Phvul.L004100,
Phvul.L005200, Phvul.L005700, Phvul.L005800
